Exchange and demand reactions in uncultured Gardnerella sp.
Subsystem of 293424.21 (emmamglass/bacterialvaginosis_interactions), a genome-scale metabolic model of uncultured Gardnerella sp.. It holds 112 reactions.

Boundary reactions, extracellular, both ways: L-Prolinylglycine; L-alanine-D-glutamate-meso-2,6-diaminoheptanedioate-D-alanine; Trithionate; Farnesylfarnesylgeraniol; Co3+; UDP-N-acetylglucosamine; L-Malate; 5-Methyltetrahydrofolate; Selenocysteine; Catechol; Sulfate; L-ala-L-gln; tetracosanoate; Citrate; Oxaloacetate; 3MOP; Tetradecenoyl-CoA; 6-hydroxymethyl dihydropterin; 4-Coumarate; L-met-L-ala; L-Cystine; L-ala-L-his; Cl-; Ca2+; Ala-Ala; Sphinganine 1-phosphate; TPP; (2R)-2-azaniumyl-4-{[(2R)-2-azaniumyl-2-carboxylatoethyl]sulfanyl}butanoate; Na+; Mg; FADH2; octanoate; K+; Verbascose; 3-Methyl-2-oxobutanoate; Dihydropteroate; Mn2+; dAMP; LL-2,6-Diaminopimelate; Supraene; Dethiobiotin; Prephenate; Selenite; Farnesyldiphosphate; fe3; L-ala-L-leu; H+; Nitrite; methymenaquinol 7; H2O; Nitrate; Menaquinol 8; Ubiquinol-8; L-Alanine; L-Arginine; L-Asparagine; L-Aspartate; L-Cysteine; L-Glutamine; L-Glutamate; Glycine; L-Histidine; L-Isoleucine; L-Leucine; L-Lysine; L-Methionine; L-Phenylalanine; L-Proline; L-Serine; L-Threonine; L-Tryptophan; L-Tyrosine; L-Valine; D-Glucose; Co2+; Fe2+; Agmatine; Succinate; PACT; Niacin; Citrulline; Tyramine; 2-Hydroxybutyrate; 5-10-Methylenetetrahydrofolate; Galactose; Dephospho-CoA; Quinolinate; Thymine; Sarcosine; N-Acetyl-D-glucosamine1-phosphate; Glycerophosphoethanolamine; NH3; Phosphopantetheine; Pantoate; FAD; 2-Dehydropantoate; Sulfite; O2; Selenate; N2; CMP-KDO; Ubiquinone-8.

Boundary reactions, extracellular, leaves the system: 4-Hydroxy-2-oxoglutarate; 2-Oxoglutarate; Phosphate; Fumarate; 1,3-Bisphospho-D-glycerate; Uracil; Cysteamine; Formate; UMP.

Boundary reactions, cytosol, leaves the system: Biomass.